Protein lipoylation via endogenous pathway in Aspergillus parasiticus

Class: Protein modification. Proteins placed by automatic annotation (unreviewed entries).

Sub-pathway: protein N(6)-(lipoyl)lysine from octanoyl-[acyl-carrier-protein]
Step 2 of 2: lipoyl synthase (EC 2.8.1.8). Genes: BDV34DRAFT_143057 (A0A5N6DFE2)
  [[Fe-S] cluster scaffold protein carrying a second [4Fe-4S](2+) cluster] + N(6)-octanoyl-L-lysyl-[protein] + 2 oxidized [2Fe-2S]-[ferredoxin] + 2 S-adenosyl-L-methionine + 4 H(+) = [[Fe-S] cluster scaffold protein] + N(6)-[(R)-dihydrolipoyl]-L-lysyl-[protein] + 4 Fe(3+) + 2 hydrogen sulfide + 2 5'-deoxyadenosine + 2 L-methionine + 2 reduced [2Fe-2S]-[ferredoxin] [RHEA:16585]

Not placed at a step:
Other members. Genes: BDV34DRAFT_214986 (A0A5N6DCQ0)
